UDP-N-acetyl-alpha-D-glucosamine biosynthesis in Olsenella profusa F0195

Class: Nucleotide-sugar biosynthesis. Proteins placed by automatic annotation (unreviewed entries).

Sub-pathway: UDP-N-acetyl-alpha-D-glucosamine from N-acetyl-alpha-D-glucosamine 1-phosphate
Step 1 of 1: UDP-N-acetylglucosamine diphosphorylase (EC 2.7.7.23); glucosamine-1-phosphate N-acetyltransferase (EC 2.3.1.157). Genes: glmU (HMPREF1316_2409, U2TW67)
  N-acetyl-alpha-D-glucosamine 1-phosphate + UTP + H(+) = UDP-N-acetyl-alpha-D-glucosamine + diphosphate [RHEA:13509]
  alpha-D-glucosamine 1-phosphate + acetyl-CoA = N-acetyl-alpha-D-glucosamine 1-phosphate + CoA + H(+) [RHEA:13725]
